29451 targets
Selaginella moellendorffii, PlantRegMap

Method: promoter scan with the factor's binding motif, no further support

Genes with the motif in their promoter (492):
415020, 110074, 411212, 233921, 93228, 427984, 409241, 75214, 231600, 235975, 404105, 233012, 110950, 411767, 85142, 32257, 146969, 406544, 230318, 404331, 413502, 101176, 403763, 440060, 59691,
85007, 410255, 424029, 228194, 27276, 31929, 413623, 111389, 418238, 95450, 115634, 428151, 117919, 102833, 68945, 408677, 405198, 27657, 408016, 410333, 416839, 78660, 126235, 26406, 416368,
438647, 440423, 415314, 410377, 418651, 426356, 420505, 412808, 99919, 131553, 103272, 139306, 69283, 412771, 115581, 96554, 99450, 110531, 127260, 168140, 104190, 17947, 130426, 165365, 167760,
403442, 172829, 428156, 73196, 142396, 404551, 426851, 77392, 407673, 140819, 426492, 19269, 416825, 430653, 441991, 415597, 148678, 419871, 431730, 100233, 423899, 93779, 141704, 428138, 404934,
6138, 105805, 443467, 120989, 75763, 421581, 141010, 408011, 134893, 419234, 134719, 178526, 127267, 411108, 438781, 166104, 98243, 89407, 84784, 406722, 416857, 423030, 439262, 432343, 174928,
418649, 404938, 421328, 229229, 447028, 431284, 231325, 416649, 228878, 147078, 4298, 163805, 416481, 414672, 74970, 417098, 115477, 78778, 407511, 413254, 170091, 143767, 152941, 51736, 113644,
429170, 430330, 93274, 404689, 117056, 73489, 405724, 404496, 107247, 430535, 58058, 419476, 411196, 97239, 430339, 19132, 19842, 84578, 39429, 406076, 438080, 438187, 410701, 444529, 444424,
412807, 111419, 36179, 432095, 267823, 120972, 404078, 414679, 80963, 418803, 89504, 35907, 266522, 93757, 405777, 404507, 431992, 271400, 234662, 406685, 413897, 402911, 446252, 152567, 84102,
78855, 107503, 421285, 57446, 417026, 266803, 105755, 404200, 422681, 271104, 418679, 413662, 440420, 148442, 270353, 441577, 446047, 430771, 20778, 414066, 406309, 91292, 413450, 438131, 271728,
438132, 232150, 8400, 419299, 432131, 159064, 402971, 82024, 413568, 83613, 140876, 411779, 405986, 425480, 407040, 19227, 437639, 403378, 443276, 20205, 437832, 170971, 443235, 78186, 421226,
415108, 111387, 126964, 444777, 111571, 426530, 402649, 403607, 407124, 421438, 76972, 428626, 267000, 98256, 409277, 404114, 420997, 81414, 430194, 72682, 36340, 267688, 127827, 411506, 430273,
448682, 420979, 445016, 98895, 426179, 93236, 404409, 422763, 447032, 52721, 444100, 445668, 411952, 270954, 8432, 429850, 405674, 8435, 419369, 445274, 102852, 416366, 76109, 425365, 407312,
137550, 419678, 403751, 424893, 414015, 230231, 418020, 413328, 413501, 3415, 9218, 418991, 413146, 102541, 429383, 18006, 429324, 411406, 231714, 410704, 404420, 145246, 431805, 84711, 137779,
19086, 113544, 126772, 413371, 99737, 130301, 411740, 173767, 98813, 428627, 73901, 439299, 174818, 448947, 440912, 60423, 146305, 404301, 163679, 404780, 432099, 426805, 89560, 168306, 27025,
413691, 407410, 76814, 418239, 74205, 426545, 441142, 423936, 43841, 139528, 411824, 426585, 411349, 180460, 11304, 270691, 174168, 417068, 99807, 73985, 125145, 138197, 426178, 424811, 93288,
74131, 418647, 112121, 98603, 82059, 140066, 409485, 421429, 83883, 77588, 92638, 405495, 81196, 96295, 159477, 148158, 423216, 419116, 99781, 423758, 74269, 415237, 167765, 430276, 93612,
168153, 76171, 418757, 8316, 410993, 406237, 415268, 84522, 271465, 444121, 406541, 35012, 444713, 99851, 71859, 42040, 141124, 65258, 98385, 442642, 445132, 420333, 4832, 81725, 93870,
405024, 73714, 405234, 75296, 411783, 183345, 403831, 427147, 138697, 423938, 438181, 36651, 404106, 439864, 410210, 423862, 443621, 418108, 270839, 179093, 403297, 448284, 423524, 440762, 428157,
432434, 113024, 438224, 171760, 422344, 235386, 230417, 404403, 77664, 84657, 406852, 232099, 444139, 426367, 418019, 438648, 426710, 146719, 430805, 411462, 29236, 410700, 431378, 130412, 270443,
174189, 88393, 411110, 420339, 167618, 407291, 444867, 427742, 74767, 84442, 19585, 86140, 121154, 417156, 407736, 426357, 429325
